D-alanine biosynthesis in Alkalibaculum bacchi

Class: Amino-acid biosynthesis. Proteins placed by automatic annotation (unreviewed entries).

Sub-pathway: D-alanine from L-alanine
Step 1 of 1: alanine racemase (EC 5.1.1.1). Genes: DES36_11110 (A0A366I3R4)
  L-alanine = D-alanine [RHEA:20249]
